Organism: Candidatus Electrothrix aarhusensis. Proteins placed by automatic annotation (unreviewed entries).

Sub-pathway: (R)-pantoate from 3-methyl-2-oxobutanoate
Step 1 of 2: 3-methyl-2-oxobutanoate hydroxymethyltransferase (EC 2.1.2.11). Genes: panB (H206_03522, A0A444IV50)
  (6R)-5,10-methylene-5,6,7,8-tetrahydrofolate + 3-methyl-2-oxobutanoate + H2O = 2-dehydropantoate + (6S)-5,6,7,8-tetrahydrofolate [RHEA:11824]
Step 2 of 2: 2-dehydropantoate 2-reductase (EC 1.1.1.169). Genes: H206_00628 (A0A3S3QRR0), H206_01752 (A0A3S3QYC8)
  (R)-pantoate + NADP(+) = 2-dehydropantoate + NADPH + H(+) [RHEA:16233]

Sub-pathway: beta-alanine from L-aspartate
Step 1 of 1: aspartate 1-decarboxylase (EC 4.1.1.11). Genes: panD (H206_03186, A0A3S3QBL6)
  L-aspartate + H(+) = beta-alanine + CO2 [RHEA:19497]

Sub-pathway: (R)-pantothenate from (R)-pantoate and beta-alanine
Step 1 of 1: pantoate--beta-alanine ligase (AMP-forming) (EC 6.3.2.1). Genes: panC (H206_03190, A0A444IQG3)
  (R)-pantoate + beta-alanine + ATP = (R)-pantothenate + AMP + diphosphate + H(+) [RHEA:10912]

Pathway: (R)-pantothenate biosynthesis (cofactor biosynthesis) in Candidatus Electrothrix aarhusensis.
